Adenosylcobalamin biosynthesis in Gemmobacter caeni

Class: Cofactor biosynthesis. Proteins placed by automatic annotation (unreviewed entries).

Sub-pathway: cob(II)yrinate a,c-diamide from precorrin-2 (aerobic route)
Step 9 of 10: hydrogenobyrinic acid a,c-diamide synthase (glutamine-hydrolyzing) (EC 6.3.5.9). Genes: cobB (C8N34_12533, A0A2T6AG45), cobB (C8N34_11931, A0A2T6AQ68)
  hydrogenobyrinate + 2 L-glutamine + 2 ATP + 2 H2O = hydrogenobyrinate a,c-diamide + 2 L-glutamate + 2 ADP + 2 phosphate + 2 H(+) [RHEA:12544]

Sub-pathway: adenosylcobalamin from cob(II)yrinate a,c-diamide
Step 2 of 7: corrinoid adenosyltransferase (EC 2.5.1.17). Genes: C8N34_12520 (A0A2T6AG32), C8N34_11944 (A0A2T6AQ80), C8N34_10359 (A0A2T6B675)
  2 cob(II)alamin + reduced [electron-transfer flavoprotein] + 2 ATP = 2 adenosylcob(III)alamin + 2 triphosphate + oxidized [electron-transfer flavoprotein] + 3 H(+) [RHEA:28671]
  2 cob(II)yrinate a,c diamide + reduced [electron-transfer flavoprotein] + 2 ATP = 2 adenosylcob(III)yrinate a,c-diamide + 2 triphosphate + oxidized [electron-transfer flavoprotein] + 3 H(+) [RHEA:11528]
Step 5 of 7: adenosylcobinamide-phosphate guanylyltransferase (EC 2.7.7.62); adenosylcobinamide kinase (EC 2.7.1.156). Genes: C8N34_10849 (A0A2T6AYQ2)
  adenosylcob(III)inamide phosphate + GTP + H(+) = adenosylcob(III)inamide-GDP + diphosphate [RHEA:22712]
  adenosylcob(III)inamide + GTP = adenosylcob(III)inamide phosphate + GDP + H(+) [RHEA:15765]
  adenosylcob(III)inamide + ATP = adenosylcob(III)inamide phosphate + ADP + H(+) [RHEA:15769]
Step 7 of 7: adenosylcobinamide-GDP ribazoletransferase (EC 2.7.8.26). Genes: cobS (C8N34_10615, A0A2T6B186)
  alpha-ribazole + adenosylcob(III)inamide-GDP = adenosylcob(III)alamin + GMP + H(+) [RHEA:16049]
  alpha-ribazole 5'-phosphate + adenosylcob(III)inamide-GDP = adenosylcob(III)alamin 5'-phosphate + GMP + H(+) [RHEA:23560]

Not placed at a step:
Other members. Genes: cobD (C8N34_1702, A0A2T5ZVY9), C8N34_12526 (A0A2T6AG49), C8N34_12527 (A0A2T6AG68), C8N34_12528 (A0A2T6AG74), C8N34_12532 (A0A2T6AG78), C8N34_12529 (A0A2T6AG86), cobQ (C8N34_12519, A0A2T6AG91), C8N34_12530 (A0A2T6AGA1), C8N34_11936 (A0A2T6AQ70), C8N34_11937 (A0A2T6AQ76), C8N34_11935 (A0A2T6AQ79), C8N34_11934 (A0A2T6AQ87), cobQ (C8N34_11945, A0A2T6AQA3), C8N34_11932 (A0A2T6AQA6), C8N34_11938 (A0A2T6AQE8), cobD (C8N34_10314, A0A2T6B653)
